NAD(+) biosynthesis in Nitrincola tibetensis

Class: Cofactor biosynthesis. Proteins placed by automatic annotation (unreviewed entries).

Sub-pathway: iminoaspartate from L-aspartate (oxidase route)
Step 1 of 1: L-aspartate oxidase (EC 1.4.3.16). Genes: DN062_10320 (A0A364NL18)
  L-aspartate + O2 = iminosuccinate + H2O2 [RHEA:25876]

Sub-pathway: nicotinate D-ribonucleotide from quinolinate
Step 1 of 1: nicotinate-nucleotide diphosphorylase (carboxylating) (EC 2.4.2.19). Genes: DN062_16795 (A0A364NI34)
  nicotinate beta-D-ribonucleotide + CO2 + diphosphate = quinolinate + 5-phospho-alpha-D-ribose 1-diphosphate + 2 H(+) [RHEA:12733]

Sub-pathway: deamido-NAD(+) from nicotinate D-ribonucleotide
Step 1 of 1: nicotinate-nucleotide adenylyltransferase (EC 2.7.7.18). Genes: nadD (DN062_00105, A0A364NS69)
  nicotinate beta-D-ribonucleotide + ATP + H(+) = deamido-NAD(+) + diphosphate [RHEA:22860]

Sub-pathway: NAD(+) from deamido-NAD(+) (L-Gln route)
Step 1 of 1: NAD(+) synthase (glutamine-hydrolyzing) (EC 6.3.5.1). Genes: nadE (DN062_13400, A0A364NJW4)
  deamido-NAD(+) + L-glutamine + ATP + H2O = L-glutamate + AMP + diphosphate + NAD(+) + H(+) [RHEA:24384]

Not placed at a step:
Other members. Genes: DN062_06745 (A0A364NMY7)
